Ubiquinone biosynthesis in Segnochrobactrum spirostomi

Class: Cofactor biosynthesis. Proteins placed by automatic annotation (unreviewed entries).

Member: 4-hydroxybenzoate polyprenyltransferase (EC 2.5.1.39). Genes: ubiA (F0357_14825, A0A6A7Y8S4)
  all-trans-octaprenyl diphosphate + 4-hydroxybenzoate = 4-hydroxy-3-(all-trans-octaprenyl)benzoate + diphosphate [RHEA:27782]
Member: 2-methoxy-6-polyprenyl-1,4-benzoquinol methylase (EC 2.1.1.201); demethylmenaquinone methyltransferase (EC 2.1.1.163). Genes: ubiE (F0357_09860, A0A6A7Y2I0)
  a 2-methoxy-6-(all-trans-polyprenyl)benzene-1,4-diol + S-adenosyl-L-methionine = a 5-methoxy-2-methyl-3-(all-trans-polyprenyl)benzene-1,4-diol + S-adenosyl-L-homocysteine + H(+) [RHEA:28286]
  a 2-demethylmenaquinol + S-adenosyl-L-methionine = a menaquinol + S-adenosyl-L-homocysteine + H(+) [RHEA:42640]
Member: 3-demethylubiquinol 3-O-methyltransferase (EC 2.1.1.64); 2-polyprenyl-6-hydroxyphenol methylase (EC 2.1.1.222). Genes: ubiG (F0357_05780, A0A6A7XZE8)
  a 3-demethylubiquinol + S-adenosyl-L-methionine = a ubiquinol + S-adenosyl-L-homocysteine + H(+) [RHEA:44380]
  a 3-(all-trans-polyprenyl)benzene-1,2-diol + S-adenosyl-L-methionine = a 2-methoxy-6-(all-trans-polyprenyl)phenol + S-adenosyl-L-homocysteine + H(+) [RHEA:31411]
Other members. Genes: F0357_00945 (A0A6A7Y0B6), ubiB (F0357_09855, A0A6A7Y2K2), F0357_07130 (A0A6A7Y2T0)
